Organism: Candidatus Acidianus copahuensis. Proteins placed by automatic annotation (unreviewed entries).

Sub-pathway: CoA from (R)-pantothenate
Step 3 of 5: phosphopantothenoylcysteine decarboxylase (EC 4.1.1.36); phosphopantothenate--cysteine ligase (CTP) (EC 6.3.2.5). Genes: coaBC (CM19_08905, A0A031LKG6)
  N-[(R)-4-phosphopantothenoyl]-L-cysteine + H(+) = (R)-4'-phosphopantetheine + CO2 [RHEA:16793]
  (R)-4'-phosphopantothenate + L-cysteine + CTP = N-[(R)-4-phosphopantothenoyl]-L-cysteine + CMP + diphosphate + H(+) [RHEA:19397]

Not placed at a step:
Member: 3-methyl-2-oxobutanoate hydroxymethyltransferase (EC 2.1.2.11). Genes: panB (CM19_02975, A0A031LR02)
  (6R)-5,10-methylene-5,6,7,8-tetrahydrofolate + 3-methyl-2-oxobutanoate + H2O = 2-dehydropantoate + (6S)-5,6,7,8-tetrahydrofolate [RHEA:11824]
Member: 4-phosphopantoate--beta-alanine ligase (EC 6.3.2.36). Genes: CM19_02970 (A0A031LSL1)
  (R)-4-phosphopantoate + beta-alanine + ATP = (R)-4'-phosphopantothenate + AMP + diphosphate + H(+) [RHEA:27930]
Member: GTP-dependent dephospho-CoA kinase (EC 2.7.1.237). Genes: CM19_09810 (A0A031LLU6)
  3'-dephospho-CoA + GTP = GDP + CoA + H(+) [RHEA:61156]

Pathway: coenzyme A biosynthesis (cofactor biosynthesis) in Candidatus Acidianus copahuensis.
